Organism: Tarenaya hassleriana
Source: MapMan bin assignment (PLAZA 5.0)

Genes assigned to this bin (5):
THA.LOC104806096, THA.LOC104806633, THA.LOC104798426, THA.LOC104820595, THA.LOC104827064

MapMan bin: Cytoskeleton organisation > microfilament network > actin polymerisation > SCAR/WAVE ARP2/3-activating complex > component SCAR
Identifier: 20.2.2.2.4
Parent bin: Cytoskeleton organisation > microfilament network > actin polymerisation > SCAR/WAVE ARP2/3-activating complex
